Protein lipoylation via exogenous pathway in Thermococcus eurythermalis

Class: Protein modification. Proteins placed by automatic annotation (unreviewed entries).

Sub-pathway: protein N(6)-(lipoyl)lysine from lipoate
Step 1 of 2: lipoate--protein ligase (EC 6.3.1.20). Genes: TEU_08540 (A0A097QV82)
  L-lysyl-[lipoyl-carrier protein] + (R)-lipoate + ATP = N(6)-[(R)-lipoyl]-L-lysyl-[lipoyl-carrier protein] + AMP + diphosphate + H(+) [RHEA:49288]
